Inorganic Ion Transport and Metabolism in Agreia bicolorata VKM Ac 1804
Subsystem of EMBL GEMs Agreia bicolorata VKM Ac 1804, a genome-scale metabolic model of Agreia bicolorata VKM Ac 1804. It holds 29 reactions and 14 genes.
The model file names no subsystems; reactions are grouped by the subsystem or pathway that their identifiers have in BiGG, VMH, KEGG or MetaCyc, so a group may be only a fragment of its pathway.

- Calcium [cytosol] + Sodium [periplasm] ⇌ Sodium [cytosol] + Calcium [periplasm]. Calcium / sodium antiporter (1:1), no gene assigned.
- ATP [cytosol] + Co2+ [cytosol] + H2O [cytosol] → ADP [cytosol] + H+ [cytosol] + Phosphate [cytosol] + Co2+ [periplasm]. Cobalt (Co+2) ABC transporter (periplasm), encoded by WP_044439015.1.
- Co2+ [cytosol] + H+ [periplasm] → H+ [cytosol] + Co2+ [periplasm]. Cobalt (Co+2) transport out via proton antiport (periplasm), encoded by WP_044438818.1.
- Enterochelin + UDPglucose → H+ + UDP + Enterobactin monoglycosylated in the cytosol. Glycosyl transferase, no gene assigned.
- UDPglucose + Enterobactin monoglycosylated → H+ + UDP + Salmochelin-S4 in the cytosol. Glycosyl transferase, no gene assigned.
- ATP [cytosol] + H2O [cytosol] + Fe2+ [periplasm] → ADP [cytosol] + Fe2+ [cytosol] + H+ [cytosol] + Phosphate [cytosol]. Iron (II) transport via ABC system (periplasm), encoded by WP_044439548.1.
- Fe2+ [periplasm] + H+ [periplasm] → Fe2+ [cytosol] + H+ [cytosol]. Iron (II) transport in via proton symport (periplasm), encoded by WP_044439701.1.
- 4 Fe2+ + 4 H+ + O2 → 4 Fe3+ + 2 H2O in the periplasm. Ferroxidase (EC 1.16.3.1), no gene assigned.
- Potassium [cytosol] + H+ [periplasm] → H+ [cytosol] + Potassium [periplasm]. Potassium transport out via proton antiport (periplasm), encoded by WP_044440084.1 or WP_044441928.1 or WP_044443731.1.
- ATP [cytosol] + H2O [cytosol] + Magnesium [periplasm] → ADP [cytosol] + H+ [cytosol] + Magnesium [cytosol] + Phosphate [cytosol]. Magnesium (Mg+2) ABC transporter (ubtake, periplasm) (EC 3.6.3.2), encoded by WP_044438897.1 or WP_044443154.1.
- Mn2+ [cytosol] + H+ [periplasm] → H+ [cytosol] + Mn2+ [periplasm]. Manganese (Mn+2) transport out via proton antiport (periplasm), encoded by WP_044438818.1.
- Sodium [cytosol] + 2 H+ [periplasm] → 2 H+ [cytosol] + Sodium [periplasm]. Sodium proton antiporter (H:NA is 2) (periplasm), encoded by WP_044442545.1.
- Sodium [cytosol] + H+ [periplasm] → H+ [cytosol] + Sodium [periplasm]. Sodium transport out via proton antiport (cytoplasm to periplasm), encoded by WP_044441928.1 or WP_044443731.1.
- Ammonium [periplasm] ⇌ Ammonium [cytosol]. Ammonia reversible transport (periplasm), spontaneous (no gene).
- O2 [periplasm] ⇌ O2 [cytosol]. O2 transport via diffusion (periplasm), spontaneous (no gene).
- ATP [cytosol] + H2O [cytosol] + Phosphate [periplasm] → ADP [cytosol] + H+ [cytosol] + 2 Phosphate [cytosol]. Phosphate transport via ABC system (uptake, periplasm) (EC 3.6.3.27), encoded by WP_044440144.1 and WP_078713104.1 and WP_078713286.1 and WP_078713922.1.
- ATP [cytosol] + H2O [cytosol] + Salmochelin-S4-Fe-III [periplasm] → ADP [cytosol] + H+ [cytosol] + Phosphate [cytosol] + Salmochelin-S4-Fe-III [cytosol]. Salmochelin S4 Fe III transport via ABC system periplasm, no gene assigned.
- Reduced FMN + 2 Salmochelin-S4-Fe-III → 2 Fe2+ + FMN + 2 H+ + 2 Salmochelin-S4 in the cytosol. Salmochelin S4 Fe III reduction Fe III unloading, no gene assigned.
- H+ [periplasm] + Salmochelin-S4 [periplasm] → H+ [cytosol] + Salmochelin-S4 [extracellular space]. Salmochelin S4 transport secretion periplasm, no gene assigned.
- ATP [cytosol] + H2O [cytosol] + Zinc [cytosol] → ADP [cytosol] + H+ [cytosol] + Phosphate [cytosol] + Zinc [periplasm]. Zinc (Zn+2) ABC transporter, efflux (periplasm) (EC 3.6.3.5), encoded by WP_044439015.1.
- Zinc [cytosol] + H+ [periplasm] → H+ [cytosol] + Zinc [periplasm]. Zinc (Zn+2) transport out via proton antiport (periplasm), encoded by WP_044438818.1.
- ATP [cytosol] + Cadmium [cytosol] + H2O [cytosol] → ADP [cytosol] + H+ [cytosol] + Phosphate [cytosol] + Cadmium [periplasm]. Cadmium (Cd+2) ABC transporter (periplasm) (EC 3.6.3.46), encoded by WP_044439015.1.
- Cadmium [periplasm] → Cadmium [cytosol]. Cadmium (+2) transport in via permease (no H+), no gene assigned.
- Cadmium [cytosol] + H+ [periplasm] → H+ [cytosol] + Cadmium [periplasm]. Cadmium (Cd+2) transport out via proton antiport (periplasm), encoded by WP_044438818.1.
- ATP [cytosol] + Cu2+ [cytosol] + H2O [cytosol] → ADP [cytosol] + H+ [cytosol] + Phosphate [cytosol] + Cu2+ [periplasm]. Copper (Cu+2) ABC transporter (periplasm) (EC 3.6.3.4), encoded by WP_044439015.1.
- Cu2+ [periplasm] → Cu2+ [cytosol]. Copper transport in via permease (no H+), no gene assigned.
- ATP [cytosol] + H2O [cytosol] + Nickel [cytosol] → ADP [cytosol] + H+ [cytosol] + Phosphate [cytosol] + Nickel [periplasm]. Nickle (Ni+2) ABC transporter (periplasm) (EC 3.6.3.24), encoded by WP_044439015.1.
- ATP [cytosol] + H2O [cytosol] + Nickel [periplasm] → ADP [cytosol] + H+ [cytosol] + Nickel [cytosol] + Phosphate [cytosol]. Nickel transport via ABC system (uptake, periplasm) (EC 3.6.3.24), encoded by WP_044443154.1.
- Nickel [cytosol] + H+ [periplasm] → H+ [cytosol] + Nickel [periplasm]. Nickle (Ni+2) transport out via proton antiport (periplasm), encoded by WP_044438818.1.

Genes: WP_044439015.1, WP_044438818.1, WP_044439548.1, WP_044439701.1, WP_044440084.1, WP_044441928.1, WP_044443731.1, WP_044438897.1, WP_044443154.1, WP_044442545.1, WP_044440144.1, WP_078713104.1, WP_078713286.1, WP_078713922.1